Organism: Zostera marina
Source: MapMan bin assignment (PLAZA 5.0)

Genes assigned to this bin (1):
- Zosma05g30750

MapMan bin: Lipid metabolism > fatty acid biosynthesis > endoplasmic reticulum-localized fatty acid elongase (FAE) system > fatty acid elongation complex > 3-hydroxyacyl-CoA dehydratase (HCD)
Identifier: 5.1.6.1.2
Parent bin: Lipid metabolism > fatty acid biosynthesis > endoplasmic reticulum-localized fatty acid elongase (FAE) system > fatty acid elongation complex
